Pathway: Galactose metabolism - Proteus hauseri
KEGG pathway phau00052
Organism: Proteus hauseri (Prokaryotes > Bacteria > Enterobacteria > Proteus)
The steps and any description are KEGG's general ones. This genome's genes are matched to them by orthology.
Class: Metabolism > Carbohydrate metabolism

[Galactose degradation, Leloir pathway, galactose => alpha-D-glucose-1P (module M00632, complete in this genome)]
Step 1: D-Galactose <=> alpha-D-Galactose (R10619, EC 5.1.3.3). Catalysed by aldose 1-epimerase: galM (PH4a_01905).
Step 2: alpha-D-Galactose => alpha-D-Galactose 1-phosphate. ATP + alpha-D-Galactose <=> ADP + alpha-D-Galactose 1-phosphate (R01092, EC 2.7.1.6). Catalysed by galactokinase: PH4a_01910.
Step 3: alpha-D-Galactose 1-phosphate + UDP-glucose <=> UDP-alpha-D-galactose + D-Glucose 1-phosphate. UDP-glucose + alpha-D-Galactose 1-phosphate <=> D-Glucose 1-phosphate + UDP-alpha-D-galactose (R00955, EC 2.7.7.12). Catalysed by UDPglucose--hexose-1-phosphate uridylyltransferase: PH4a_01915.
Step 4: UDP-alpha-D-galactose <=> UDP-glucose. UDP-glucose <=> UDP-alpha-D-galactose (R00291, EC 5.1.3.2). Catalysed by UDP-glucose 4-epimerase: galE (PH4a_01920).

[Further reactions]
* D-Tagatose 6-phosphate <=> D-Tagatose 1,6-bisphosphate. D-Tagatose 6-phosphate + ATP <=> D-Tagatose 1,6-bisphosphate + ADP (R03236, EC 2.7.1.11). Catalysed by 6-phosphofructokinase 1: pfkA (PH4a_07420).
* D-Tagatose 1,6-bisphosphate <=> Glycerone phosphate + D-Glyceraldehyde 3-phosphate (R01069, EC 4.1.2.40). Catalysed by tagatose 1,6-diphosphate aldolase GatY/KbaY: PH4a_02645; D-tagatose-1,6-bisphosphate aldolase subunit GatZ/KbaZ: PH4a_02620.
* D-Tagatose 6-phosphate <=> D-Tagatose 1,6-bisphosphate. CTP + D-Tagatose 6-phosphate <=> CDP + D-Tagatose 1,6-bisphosphate (R03237, EC 2.7.1.11). Catalysed by 6-phosphofructokinase 1: pfkA.
* D-Tagatose 6-phosphate <=> D-Tagatose 1,6-bisphosphate. UTP + D-Tagatose 6-phosphate <=> UDP + D-Tagatose 1,6-bisphosphate (R03238, EC 2.7.1.11). Catalysed by 6-phosphofructokinase 1: pfkA.
* D-Tagatose 6-phosphate <=> D-Tagatose 1,6-bisphosphate. ITP + D-Tagatose 6-phosphate <=> IDP + D-Tagatose 1,6-bisphosphate (R03239, EC 2.7.1.11). Catalysed by 6-phosphofructokinase 1: pfkA.
* Sucrose => D-Glucose + D-Fructose. Sucrose + H2O <=> D-Fructose + D-Glucose (R00801, EC 3.2.1.10, 3.2.1.26). Catalysed by oligo-1,6-glucosidase: PH4a_05740; beta-fructofuranosidase: PH4a_03260, PH4a_15530.
* Raffinose => Melibiose. Raffinose + H2O <=> Melibiose + D-Fructose (R02410, EC 3.2.1.26). Catalysed by beta-fructofuranosidase: PH4a_03260, PH4a_15530.
* Stachyose => D-Gal alpha 1->6D-Gal alpha 1->6D-Glucose. Stachyose + H2O <=> D-Gal alpha 1->6D-Gal alpha 1->6D-Glucose + D-Fructose (R03635, EC 3.2.1.26). Catalysed by beta-fructofuranosidase: PH4a_03260, PH4a_15530.
* D-Glucose 1-phosphate <=> UDP-glucose. UTP + D-Glucose 1-phosphate <=> Diphosphate + UDP-glucose (R00289, EC 2.7.7.9). Catalysed by UTP--glucose-1-phosphate uridylyltransferase: galU (PH4a_16775).
* D-Glucose 1-phosphate <=> alpha-D-Glucose 6-phosphate (R00959, EC 5.4.2.2). Catalysed by phosphoglucomutase: PH4a_12115.
* N-Acetyl-D-galactosamine => N-Acetyl-D-galactosamine 6-phosphate. N-Acetyl-D-galactosamine + Protein N(pi)-phospho-L-histidine <=> N-Acetyl-D-galactosamine 6-phosphate + Protein histidine (R08366, EC 2.7.1.-). Catalysed by N-acetylgalactosamine PTS system EIIA component: PH4a_02595; N-acetylgalactosamine PTS system EIIB component: PH4a_02610; N-acetylgalactosamine PTS system EIIC component: PH4a_02605; N-acetylgalactosamine PTS system EIID component: PH4a_02600.
* N-Acetyl-D-galactosamine 6-phosphate => D-Galactosamine 6-phosphate. N-Acetyl-D-galactosamine 6-phosphate + H2O <=> D-Galactosamine 6-phosphate + Acetate (R05168, EC 3.5.1.-). Catalysed by N-acetylgalactosamine-6-phosphate deacetylase: nagA (PH4a_02590).
* D-Galactosamine => D-Galactosamine 6-phosphate. D-Galactosamine + Protein N(pi)-phospho-L-histidine <=> D-Galactosamine 6-phosphate + Protein histidine (R08367, EC 2.7.1.-). Catalysed by N-acetylgalactosamine PTS system EIIA component: PH4a_02595.

[Modules complete in this genome]
* Galactose degradation, Leloir pathway, galactose => alpha-D-glucose-1P (M00632)
* UDP-Gal biosynthesis, Gal => UDP-Gal (M00554)
